Taurine and hypotaurine metabolism - Pongo pygmaeus (Bornean orangutan)
KEGG pathway ppyg00430
Organism: Pongo pygmaeus (Bornean orangutan) (Eukaryotes > Animals > Mammals > Primates)
Derived from the reference map by orthology, which does not show that the pathway is active here.
Class: Metabolism > Metabolism of other amino acids

Reactions
  L-Cysteine => 3-Sulfino-L-alanine. L-Cysteine + Oxygen <=> 3-Sulfino-L-alanine (R00893, EC 1.13.11.20). Catalysed by cysteine dioxygenase: CDO1 (129036854).
  L-Cysteate => Taurine. L-Cysteate <=> Taurine + CO2 (R01682, EC 4.1.1.15, 4.1.1.29). Catalysed by glutamate decarboxylase: GAD2 (129006608), GAD1 (129031121); sulfinoalanine decarboxylase / aspartate 1-decarboxylase: CSAD (129009735), GADL1 (129032909).
  Taurine => 5-L-Glutamyl-taurine. (5-L-Glutamyl)-peptide + Taurine <=> Peptide + 5-L-Glutamyl-taurine (R01687, EC 2.3.2.2). Catalysed by gamma-glutamyltranspeptidase / glutathione hydrolase: GGT6 (129018106), GGT7 (129021413); gamma-glutamyltranspeptidase / glutathione hydrolase / leukotriene-C4 hydrolase: GGT1 (129022920), 129022952, 129022954, 129023011.
  Taurine => Taurocholate. Choloyl-CoA + Taurine <=> CoA + Taurocholate (R03720, EC 2.3.1.65). Catalysed by bile acid-CoA:amino acid N-acyltransferase: BAAT (129044183), 129044494.
  3-Sulfino-L-alanine => Hypotaurine. 3-Sulfino-L-alanine <=> Hypotaurine + CO2 (R02466, EC 4.1.1.15, 4.1.1.29). Catalysed by glutamate decarboxylase: GAD2, GAD1; sulfinoalanine decarboxylase / aspartate 1-decarboxylase: CSAD, GADL1.
  Hypotaurine => Taurine. Hypotaurine + NADPH + H+ + Oxygen <=> Taurine + NADP+ + H2O (R12959, EC 1.8.1.-). Catalysed by dimethylaniline monooxygenase (N-oxide forming) / hypotaurine monooxygenase: FMO4 (129006250), FMO1 (129006265), FMO5 (129028476), 129038817, FMO2 (129044096), FMO3 (129044103), 129044127.
  Cysteamine => Hypotaurine. Cysteamine + Oxygen <=> Hypotaurine (R02467, EC 1.13.11.19). Catalysed by cysteamine dioxygenase: ADO (129006333).
